Agmatine biosynthesis in Butyricimonas faecihominis

Class: Amine and polyamine biosynthesis. Proteins placed by automatic annotation (unreviewed entries).

Sub-pathway: agmatine from L-arginine
Step 1 of 1: arginine decarboxylase (EC 4.1.1.19). Genes: speA (GGR14_001910, A0A7W6MYR4)
  L-arginine + H(+) = agmatine + CO2 [RHEA:17641]
